Organism: Mycobacterium longobardum. Proteins placed by automatic annotation (unreviewed entries).

Member. Genes: AWC16_06600 (A0A1X1YNW7)
  1,2-di-(9Z-octadecenoyl)-sn-glycero-3-cytidine-5'-diphosphate + 1D-myo-inositol 3-phosphate = 1,2-di-(9Z-octadecenoyl)-sn-glycero-3-phospho-(1D-myo-inositol-3-phosphate) + CMP + H(+) [RHEA:61216]
  a CDP-1,2-diacyl-sn-glycerol + 1D-myo-inositol 3-phosphate = a 1,2-diacyl-sn-glycero-3-phospho-(1D-myo-inositol-3-phosphate) + CMP + H(+) [RHEA:60504]

Pathway: phosphatidylinositol phosphate biosynthesis (phospholipid metabolism) in Mycobacterium longobardum.
